One subsystem of EMBL GEMs Azotobacter chroococcum NCIMB 8003, a genome-scale metabolic model of Azotobacter chroococcum NCIMB 8003: 158 reactions and 76 genes.
The model file names no subsystems; reactions are grouped by the subsystem or pathway that their identifiers have in BiGG, VMH, KEGG or MetaCyc, so a group may be only a fragment of its pathway.

1. 1,2 diacylglycerol transport via flipping (periplasm to cytoplasm, n-C14:1)
   1,2-Diacyl-sn-glycerol (ditetradec-7-enoyl, n-C14:1) [periplasm] -> 1,2-Diacyl-sn-glycerol (ditetradec-7-enoyl, n-C14:1) [cytosol]

2. 1,2 diacylglycerol transport via flipping (periplasm to cytoplasm, n-C18:1)
   1,2-Diacyl-sn-glycerol (dioctadec-11-enoyl, n-C18:1) [periplasm] -> 1,2-Diacyl-sn-glycerol (dioctadec-11-enoyl, n-C18:1) [cytosol]

3. 1,4-alpha-D-glucan transport via ABC system (periplasm)
   ATP [cytosol] + H2O [cytosol] + 1,4-alpha-D-glucan [periplasm] -> 1,4-alpha-D-glucan [cytosol] + ADP [cytosol] + H+ [cytosol] + Phosphate [cytosol]

4. 2-Acyl-sn-glycero-3-phosphoethanolamine (n-C12:0) transporter via facilitated diffusion (periplasm)
   2-Acyl-sn-glycero-3-phosphoethanolamine (n-C12:0) [periplasm] -> 2-Acyl-sn-glycero-3-phosphoethanolamine (n-C12:0) [cytosol]

5. 2-Acyl-sn-glycero-3-phosphoethanolamine (n-C14:0) transporter via facilitated diffusion (periplasm)
   2-Acyl-sn-glycero-3-phosphoethanolamine (n-C14:0) [periplasm] -> 2-Acyl-sn-glycero-3-phosphoethanolamine (n-C14:0) [cytosol]

6. 2-Acyl-sn-glycero-3-phosphoethanolamine (n-C14:1) transporter via facilitated diffusion (periplasm)
   2-Acyl-sn-glycero-3-phosphoethanolamine (n-C14:1) [periplasm] -> 2-Acyl-sn-glycero-3-phosphoethanolamine (n-C14:1) [cytosol]

7. 2-Acyl-sn-glycero-3-phosphoethanolamine (n-C16:1) transporter via facilitated diffusion (periplasm)
   2-Acyl-sn-glycero-3-phosphoethanolamine (n-C16:1) [periplasm] -> 2-Acyl-sn-glycero-3-phosphoethanolamine (n-C16:1) [cytosol]

8. 2-Acyl-sn-glycero-3-phosphoethanolamine (n-C18:0) transporter via facilitated diffusion (periplasm)
   2-Acyl-sn-glycero-3-phosphoethanolamine (n-C18:0) [periplasm] -> 2-Acyl-sn-glycero-3-phosphoethanolamine (n-C18:0) [cytosol]

9. 2-Acyl-sn-glycero-3-phosphoethanolamine (n-C18:1) transporter via facilitated diffusion (periplasm)
   2-Acyl-sn-glycero-3-phosphoethanolamine (n-C18:1) [periplasm] -> 2-Acyl-sn-glycero-3-phosphoethanolamine (n-C18:1) [cytosol]

10. 2-Acyl-sn-glycero-3-phosphoglycerol (n-C12:0) transporter via facilitated diffusion (periplasm)
   2-Acyl-sn-glycero-3-phosphoglycerol (n-C12:0) [periplasm] -> 2-Acyl-sn-glycero-3-phosphoglycerol (n-C12:0) [cytosol]

11. 2-Acyl-sn-glycero-3-phosphoglycerol (n-C14:0) transporter via facilitated diffusion (periplasm)
   2-Acyl-sn-glycero-3-phosphoglycerol (n-C14:0) [periplasm] -> 2-Acyl-sn-glycero-3-phosphoglycerol (n-C14:0) [cytosol]

12. 2-Acyl-sn-glycero-3-phosphoglycerol (n-C14:1) transporter via facilitated diffusion (periplasm)
   2-Acyl-sn-glycero-3-phosphoglycerol (n-C14:1) [periplasm] -> 2-Acyl-sn-glycero-3-phosphoglycerol (n-C14:1) [cytosol]

13. 2-Acyl-sn-glycero-3-phosphoglycerol (n-C16:0) transporter via facilitated diffusion (periplasm)
   2-Acyl-sn-glycero-3-phosphoglycerol (n-C16:0) [periplasm] -> 2-Acyl-sn-glycero-3-phosphoglycerol (n-C16:0) [cytosol]

14. 2-Acyl-sn-glycero-3-phosphoglycerol (n-C16:1) transporter via facilitated diffusion (periplasm)
   2-Acyl-sn-glycero-3-phosphoglycerol (n-C16:1) [periplasm] -> 2-Acyl-sn-glycero-3-phosphoglycerol (n-C16:1) [cytosol]

15. 2-Acyl-sn-glycero-3-phosphoglycerol (n-C18:0) transporter via facilitated diffusion (periplasm)
   2-Acyl-sn-glycero-3-phosphoglycerol (n-C18:0) [periplasm] -> 2-Acyl-sn-glycero-3-phosphoglycerol (n-C18:0) [cytosol]

16. 2-Acyl-sn-glycero-3-phosphoglycerol (n-C18:1) transporter via facilitated diffusion (periplasm)
   2-Acyl-sn-glycero-3-phosphoglycerol (n-C18:1) [periplasm] -> 2-Acyl-sn-glycero-3-phosphoglycerol (n-C18:1) [cytosol]

17. 2DHGLCNkt tpp
   H+ [periplasm] + 2-Dehydro-D-gluconate [periplasm] -> H+ [cytosol] + 2-Dehydro-D-gluconate [cytosol]
   Genes: WP_039804293.1

18. 3,4DHBZ1t LPAREN pp RPAREN
   H+ [periplasm] + 3,4-Dihydroxybenzoate [periplasm] <-> H+ [cytosol] + 3,4-Dihydroxybenzoate [cytosol]
   Genes: WP_039804775.1

19. DHCINM transport via diffusion   periplasm
   3,4-Dihydroxy-trans-cinnamate [periplasm] <-> 3,4-Dihydroxy-trans-cinnamate [cytosol]

20. 3OXOADPt LPAREN pp RPAREN
   H+ [periplasm] + 3-Oxoadipate [periplasm] <-> H+ [cytosol] + 3-Oxoadipate [cytosol]
   Genes: WP_082045450.1

21. 4 hydroxyphenylacetate transport in via proton symport periplasm
   H+ [periplasm] + 4-Hydroxyphenylacetate [periplasm] -> H+ [cytosol] + 4-Hydroxyphenylacetate [cytosol]
   Genes: WP_039803455.1

22. 5-Dehydro-D-gluconate transport via proton symport, reversible (periplasm)
   5-Dehydro-D-gluconate [periplasm] + H+ [periplasm] <-> 5-Dehydro-D-gluconate [cytosol] + H+ [cytosol]

23. Acetoacetate transport via proton symport  (periplasm)
   Acetoacetate [periplasm] + H+ [periplasm] <-> Acetoacetate [cytosol] + H+ [cytosol]
   Genes: WP_039805016.1

24. Cisaconitate transport periplasm
   Cis-Aconitate [periplasm] -> Cis-Aconitate [cytosol]

25. Acetate reversible transport via proton symport (periplasm)
   Acetate [periplasm] + H+ [periplasm] <-> Acetate [cytosol] + H+ [cytosol]
   Genes: WP_039801689.1 or WP_039803394.1

26. Na+/Acetate symport (periplasm)
   Acetate [periplasm] + Sodium [periplasm] <-> Acetate [cytosol] + Sodium [cytosol]
   Genes: WP_039801689.1 or WP_039802963.1

27. Adenine transport via proton symport (reversible) (periplasm)
   Adenine [periplasm] + H+ [periplasm] <-> Adenine [cytosol] + H+ [cytosol]
   Genes: WP_039805946.1

28. D-alanyl-D-alanine (DalaDala) transport via ABC system (periplasm)
   ATP [cytosol] + H2O [cytosol] + D-Alanyl-D-alanine [periplasm] -> ADP [cytosol] + D-Alanyl-D-alanine [cytosol] + H+ [cytosol] + Phosphate [cytosol]
   Genes: (ACG10_RS11630 and WP_039805651.1 and WP_039805653.1 and WP_039805654.1 and WP_039805655.1) or (WP_039805651.1 and WP_039805652.1 and WP_039805653.1 and WP_039805654.1 and WP_039805655.1)

29. L-arginine transport via ABC system (periplasm), EC 3.6.3.21
   ATP [cytosol] + H2O [cytosol] + L-Arginine [periplasm] -> ADP [cytosol] + L-Arginine [cytosol] + H+ [cytosol] + Phosphate [cytosol]
   Genes: WP_039803633.1 and ACG10_RS08405

30. Arginine/agmatine antiport (periplasm)
   Agmatine [cytosol] + L-Arginine [periplasm] <-> L-Arginine [cytosol] + Agmatine [periplasm]

31. L-aspartate transport via ABC system (periplasm), EC 3.6.3.21
   ATP [cytosol] + H2O [cytosol] + L-Aspartate [periplasm] -> ADP [cytosol] + L-Aspartate [cytosol] + H+ [cytosol] + Phosphate [cytosol]
   Genes: WP_039805995.1 and WP_039805996.1 and WP_039805997.1 and WP_039808146.1

32. Aspartate transport via proton symport (2 H) (periplasm)
   L-Aspartate [periplasm] + 2 H+ [periplasm] -> L-Aspartate [cytosol] + 2 H+ [cytosol]
   Genes: WP_039803394.1

33. Butanesulfonate transport via ABC system (periplasm)
   ATP [cytosol] + H2O [cytosol] + Butanesulfonate [periplasm] -> ADP [cytosol] + Butanesulfonate [cytosol] + H+ [cytosol] + Phosphate [cytosol]
   Genes: (WP_039803581.1 and WP_039804914.1 and WP_082045646.1) or (WP_039804912.1 and WP_039804914.1 and WP_082045646.1)

34. Butyrate transport via proton symport, reversible (periplasm)
   Butyrate (n-C4:0) [periplasm] + H+ [periplasm] <-> Butyrate (n-C4:0) [cytosol] + H+ [cytosol]
   Genes: WP_039801689.1 or WP_039805016.1

35. Butyrate transport via sodium symport (periplasm)
   Butyrate (n-C4:0) [periplasm] + Sodium [periplasm] -> Butyrate (n-C4:0) [cytosol] + Sodium [cytosol]
   Genes: WP_039801689.1

36. Benzoate transport in via proton symport (periplasm)
   H+ [periplasm] + Benzoate [periplasm] -> H+ [cytosol] + Benzoate [cytosol]
   Genes: WP_039803394.1 or WP_039805893.1

37. Calcium transport via ABC system (periplasm), EC 3.6.3.8
   ATP [cytosol] + H2O [cytosol] + Calcium [periplasm] -> ADP [cytosol] + Calcium [cytosol] + H+ [cytosol] + Phosphate [cytosol]
   Genes: WP_039804589.1

38. L-Cysteinylglycine (Cys-Gly) transport via ABC system (periplasm)
   ATP [cytosol] + H2O [cytosol] + Cys-Gly [periplasm] -> ADP [cytosol] + Cys-Gly [cytosol] + H+ [cytosol] + Phosphate [cytosol]
   Genes: (ACG10_RS11630 and WP_039805651.1 and WP_039805653.1 and WP_039805654.1 and WP_039805655.1) or (WP_039805651.1 and WP_039805652.1 and WP_039805653.1 and WP_039805654.1 and WP_039805655.1)

39. CITt kt
   Citrate [periplasm] + H+ [periplasm] -> Citrate [cytosol] + H+ [cytosol]
   Genes: WP_039801112.1 or WP_039801126.1

40. CO2 transporter via diffusion (periplasm)
   CO2 [periplasm] <-> CO2 [cytosol]
   Genes: none (spontaneous)

41. L-carnitine transport via ABC system (periplasm)
   ATP [cytosol] + H2O [cytosol] + L-Carnitine [periplasm] -> ADP [cytosol] + L-Carnitine [cytosol] + H+ [cytosol] + Phosphate [cytosol]

42. L-carnitine outward transport (H+ antiport)
   L-Carnitine [periplasm] + H+ [periplasm] <-> L-Carnitine [cytosol] + H+ [cytosol]
   Genes: ACG10_RS20470

43. D-carnitine transport via ABC system (periplasm)
   ATP [cytosol] + H2O [cytosol] + D-Carnitine [periplasm] -> ADP [cytosol] + D-Carnitine [cytosol] + H+ [cytosol] + Phosphate [cytosol]

44. D-carnitine outward transport (H+ antiport)
   D-Carnitine [periplasm] + H+ [periplasm] <-> D-Carnitine [cytosol] + H+ [cytosol]
   Genes: ACG10_RS20470

45. Crotonobetaine transport via ABC system (periplasm)
   ATP [cytosol] + H2O [cytosol] + Crotonobetaine [periplasm] -> ADP [cytosol] + Crotonobetaine [cytosol] + H+ [cytosol] + Phosphate [cytosol]

46. Cronobetaine outward transport (H+ antiport)
   Crotonobetaine [periplasm] + H+ [periplasm] <-> Crotonobetaine [cytosol] + H+ [cytosol]
   Genes: ACG10_RS20470

47. D-alanine transport in via proton symport (periplasm)
   D-Alanine [periplasm] + H+ [periplasm] -> D-Alanine [cytosol] + H+ [cytosol]

48. Ethanesulfonate transport via ABC system (periplasm)
   ATP [cytosol] + H2O [cytosol] + Ethanesulfonate [periplasm] -> ADP [cytosol] + Ethanesulfonate [cytosol] + H+ [cytosol] + Phosphate [cytosol]
   Genes: (WP_039803581.1 and WP_039804914.1 and WP_082045646.1) or (WP_039804912.1 and WP_039804914.1 and WP_039804917.1) or (WP_039804912.1 and WP_039804914.1 and WP_082045646.1)

49. Ethanol reversible transport via diffusion (periplasm)
   Ethanol [periplasm] <-> Ethanol [cytosol]
   Genes: none (spontaneous)

50. Fatty-acid--CoA ligase (isobutanoate transport via vectoral Co-A coupling)
   ATP [cytosol] + CoA [cytosol] + H+ [periplasm] + Isobutyrate [periplasm] -> AMP [cytosol] + H+ [cytosol] + Diphosphate [cytosol] + Isobutyryl-CoA [cytosol]

51. Iron (II) transport via ABC system (GTP) (periplasm)
   GTP [cytosol] + H2O [cytosol] + Fe2+ [periplasm] -> Fe2+ [cytosol] + GDP [cytosol] + H+ [cytosol] + Phosphate [cytosol]
   Genes: WP_039805971.1

52. Iron (III) transport via ABC system (GTP) (periplasm)
   GTP [cytosol] + H2O [cytosol] + Fe3+ [periplasm] -> Fe3+ [cytosol] + GDP [cytosol] + H+ [cytosol] + Phosphate [cytosol]
   Genes: WP_039805971.1

53. Enterochelin transport2 via ABC system periplasm
   ATP [cytosol] + Enterochelin [cytosol] + H2O [cytosol] -> ADP [cytosol] + H+ [cytosol] + Phosphate [cytosol] + Enterochelin [periplasm]
   Genes: WP_039805163.1

54. Enterochelin transport (secretion)
   Enterochelin [cytosol] + H+ [periplasm] -> H+ [cytosol] + Enterochelin [periplasm]
   Genes: WP_082045341.1

55. Ferulate transport via diffusion   periplasm
   Ferulate [periplasm] <-> Ferulate [cytosol]

56. L-fucose transport via proton symport (periplasm)
   L-Fucose [periplasm] + H+ [periplasm] <-> L-Fucose [cytosol] + H+ [cytosol]
   Genes: WP_039804998.1 or WP_039806692.1

57. Fumarate transport via proton symport (2 H) (periplasm)
   Fumarate [periplasm] + 2 H+ [periplasm] -> Fumarate [cytosol] + 2 H+ [cytosol]
   Genes: WP_039803394.1

58. D-galactarte transport via proton symport, reversible (periplasm)
   D-Galactarate [periplasm] + H+ [periplasm] <-> D-Galactarate [cytosol] + H+ [cytosol]
   Genes: WP_039806699.1

59. D-galacturonate transport via proton symport, reversible (periplasm)
   D-Galacturonate [periplasm] + H+ [periplasm] <-> D-Galacturonate [cytosol] + H+ [cytosol]
   Genes: WP_039806998.1

60. D-gluconate transport via proton symport, reversible (periplasm)
   D-Gluconate [periplasm] + H+ [periplasm] <-> D-Gluconate [cytosol] + H+ [cytosol]
   Genes: WP_039804662.1

61. D-glucarate transport via proton symport, reversible (periplasm)
   D-Glucarate [periplasm] + H+ [periplasm] <-> D-Glucarate [cytosol] + H+ [cytosol]
   Genes: WP_039806699.1

62. D-glucuronate transport via proton symport, reversible (periplasm)
   D-Glucuronate [periplasm] + H+ [periplasm] <-> D-Glucuronate [cytosol] + H+ [cytosol]
   Genes: WP_039806998.1

63. L-glutamate transport via ABC system (periplasm), EC 3.6.3.21
   ATP [cytosol] + H2O [cytosol] + L-Glutamate [periplasm] -> ADP [cytosol] + L-Glutamate [cytosol] + H+ [cytosol] + Phosphate [cytosol]
   Genes: WP_039805995.1 and WP_039805996.1 and WP_039805997.1 and WP_039808146.1

64. Glycerol-3-phosphate : phosphate antiporter (periplasm)
   Phosphate [cytosol] + Glycerol 3-phosphate [periplasm] -> Glycerol 3-phosphate [cytosol] + Phosphate [periplasm]

65. D-glycerate transport via proton symport, reversible (periplasm)
   (R)-Glycerate [periplasm] + H+ [periplasm] <-> (R)-Glycerate [cytosol] + H+ [cytosol]
   Genes: WP_039806699.1

66. Glycolate transport via proton symport, reversible (periplasm)
   Glycolate [periplasm] + H+ [periplasm] <-> Glycolate [cytosol] + H+ [cytosol]
   Genes: WP_039803390.1

67. Glycolate transport via sodium symport (periplasm)
   Glycolate [periplasm] + Sodium [periplasm] -> Glycolate [cytosol] + Sodium [cytosol]
   Genes: WP_039802963.1

68. Glycerol transport via channel (periplasm)
   Glycerol [cytosol] <-> Glycerol [periplasm]
   Genes: none (spontaneous)

69. Glutathione export via ABC system (cytoplasm to periplasm)
   ATP [cytosol] + Reduced glutathione [cytosol] + H2O [cytosol] -> ADP [cytosol] + H+ [cytosol] + Phosphate [cytosol] + Reduced glutathione [periplasm]
   Genes: ACG10_RS14195

70. Guanine transport via diffusion (periplasm)
   Guanine [periplasm] <-> Guanine [cytosol]
   Genes: WP_039803715.1

71. H2O transport via diffusion (periplasm)
   H2O [periplasm] <-> H2O [cytosol]
   Genes: aqpZ (can also be spontaneous)

72. Hydrogen transport diffusion (periplasm)
   H2 [periplasm] <-> H2 [cytosol]
   Genes: none (spontaneous)

73. 3-hydroxycinnamic acid transport via proton symport, reversible (periplasm)
   3-hydroxycinnamic acid [periplasm] + H+ [periplasm] <-> 3-hydroxycinnamic acid [cytosol] + H+ [cytosol]
   Genes: WP_039805333.1

74. Hexanoate transport via proton symport, reversible (periplasm)
   H+ [periplasm] + Hexanoate (n-C6:0) [periplasm] <-> H+ [cytosol] + Hexanoate (n-C6:0) [cytosol]
   Genes: WP_039805016.1

75. L-histidine transport via ABC system (periplasm), EC 3.6.3.21
   ATP [cytosol] + H2O [cytosol] + L-Histidine [periplasm] -> ADP [cytosol] + H+ [cytosol] + L-Histidine [cytosol] + Phosphate [cytosol]
   Genes: WP_039803633.1 and ACG10_RS08405

76. 3-(3-hydroxyphenyl)propionate transport via proton symport, reversible (periplasm)
   3-(3-hydroxy-phenyl)propionate [periplasm] + H+ [periplasm] <-> 3-(3-hydroxy-phenyl)propionate [cytosol] + H+ [cytosol]
   Genes: WP_039805333.1

77. Hypoxanthine transport (periplasm)
   Hypoxanthine [periplasm] <-> Hypoxanthine [cytosol]

78. ICITt kt
   H+ [periplasm] + Isocitrate [periplasm] <-> H+ [cytosol] + Isocitrate [cytosol]
   Genes: WP_039801112.1 or WP_039801126.1

79. L-isoleucine transport via ABC system (periplasm)
   ATP [cytosol] + H2O [cytosol] + L-Isoleucine [periplasm] -> ADP [cytosol] + H+ [cytosol] + L-Isoleucine [cytosol] + Phosphate [cytosol]
   Genes: (ACG10_RS12120 and WP_039803622.1 and WP_039803623.1 and WP_039803625.1 and WP_039803626.1) or (WP_039804236.1 and WP_039804239.1 and WP_039804241.1 and ACG10_RS10315 and WP_039804244.1)

80. Isethionate transport via ABC system (periplasm)
   ATP [cytosol] + H2O [cytosol] + Isethionic acid [periplasm] -> ADP [cytosol] + H+ [cytosol] + Isethionic acid [cytosol] + Phosphate [cytosol]
   Genes: (WP_039803581.1 and WP_039804914.1 and WP_082045646.1) or (WP_039804912.1 and WP_039804914.1 and WP_039804917.1) or (WP_039804912.1 and WP_039804914.1 and WP_082045646.1)

81. L-leucine transport via ABC system (periplasm)
   ATP [cytosol] + H2O [cytosol] + L-Leucine [periplasm] -> ADP [cytosol] + H+ [cytosol] + L-Leucine [cytosol] + Phosphate [cytosol]
   Genes: (ACG10_RS12120 and WP_039803622.1 and WP_039803623.1 and WP_039803625.1 and WP_039803626.1) or (WP_039804236.1 and WP_039804239.1 and WP_039804241.1 and ACG10_RS10315 and WP_039804244.1)

82. L-lactate reversible transport via proton symport (periplasm)
   H+ [periplasm] + L-Lactate [periplasm] <-> H+ [cytosol] + L-Lactate [cytosol]
   Genes: WP_039803390.1

83. L-lysine transport via ABC system (periplasm), EC 3.6.3.21
   ATP [cytosol] + H2O [cytosol] + L-Lysine [periplasm] -> ADP [cytosol] + H+ [cytosol] + L-Lysine [cytosol] + Phosphate [cytosol]
   Genes: WP_039803633.1 and ACG10_RS08405

84. Maltose transport via ABC system (periplasm), EC 3.6.3.19
   ATP [cytosol] + H2O [cytosol] + Maltose [periplasm] -> ADP [cytosol] + H+ [cytosol] + Maltose [cytosol] + Phosphate [cytosol]

85. Maltopentaose transport via ABC system (periplasm)
   ATP [cytosol] + H2O [cytosol] + Maltopentaose [periplasm] -> ADP [cytosol] + H+ [cytosol] + Maltopentaose [cytosol] + Phosphate [cytosol]

86. Methanol reversible transport via diffusion (periplasm)
   Methanol [periplasm] <-> Methanol [cytosol]
   Genes: none (spontaneous)

87. Methanesulfonate transport via ABC system (periplasm)
   ATP [cytosol] + H2O [cytosol] + Methanesulfonate [periplasm] -> ADP [cytosol] + H+ [cytosol] + Methanesulfonate [cytosol] + Phosphate [cytosol]
   Genes: (WP_039803581.1 and WP_039804914.1 and WP_082045646.1) or (WP_039804912.1 and WP_039804914.1 and WP_039804917.1) or (WP_039804912.1 and WP_039804914.1 and WP_082045646.1)

88. Nitrate transport via ABC system (periplasm), EC 3.6.3.26
   ATP [cytosol] + H2O [cytosol] + Nitrate [periplasm] -> ADP [cytosol] + H+ [cytosol] + Nitrate [cytosol] + Phosphate [cytosol]
   Genes: WP_039803581.1 and WP_052263932.1

89. Oxaloacetate transport via proton symport 2 H  periplasm
   2 H+ [periplasm] + Oxaloacetate [periplasm] -> 2 H+ [cytosol] + Oxaloacetate [cytosol]
   Genes: WP_039803394.1

90. Orotate transport via proton symport (2 H) (periplasm)
   2 H+ [periplasm] + Orotate [periplasm] -> 2 H+ [cytosol] + Orotate [cytosol]
   Genes: WP_039803394.1

91. Phosphatidate transport via ABC system (n-C12:0, periplasm)
   ATP [cytosol] + H2O [cytosol] + 1,2-didodecanoyl-sn-glycerol 3-phosphate [cytosol] -> ADP [cytosol] + H+ [cytosol] + Phosphate [cytosol] + 1,2-didodecanoyl-sn-glycerol 3-phosphate [periplasm]
   Genes: ACG10_RS01040 or WP_039803346.1 or WP_052263877.1

92. Phosphatidate transport via ABC system (n-C14:0, periplasm)
   ATP [cytosol] + H2O [cytosol] + 1,2-ditetradecanoyl-sn-glycerol 3-phosphate [cytosol] -> ADP [cytosol] + H+ [cytosol] + Phosphate [cytosol] + 1,2-ditetradecanoyl-sn-glycerol 3-phosphate [periplasm]
   Genes: ACG10_RS01040 or WP_039803346.1 or WP_052263877.1

93. Phosphatidate transport via ABC system (n-C14:1, periplasm)
   ATP [cytosol] + H2O [cytosol] + 1,2-ditetradec-7-enoyl-sn-glycerol 3-phosphate [cytosol] -> ADP [cytosol] + H+ [cytosol] + Phosphate [cytosol] + 1,2-ditetradec-7-enoyl-sn-glycerol 3-phosphate [periplasm]
   Genes: ACG10_RS01040 or WP_039803346.1 or WP_052263877.1

94. Phosphatidate transport via ABC system (n-C16:0, periplasm)
   ATP [cytosol] + H2O [cytosol] + 1,2-dihexadecanoyl-sn-glycerol 3-phosphate [cytosol] -> ADP [cytosol] + H+ [cytosol] + Phosphate [cytosol] + 1,2-dihexadecanoyl-sn-glycerol 3-phosphate [periplasm]
   Genes: ACG10_RS01040 or WP_039803346.1 or WP_052263877.1

95. Phosphatidate transport via ABC system (n-C16:1, periplasm)
   ATP [cytosol] + H2O [cytosol] + 1,2-dihexadec-9-enoyl-sn-glycerol 3-phosphate [cytosol] -> ADP [cytosol] + H+ [cytosol] + Phosphate [cytosol] + 1,2-dihexadec-9-enoyl-sn-glycerol 3-phosphate [periplasm]
   Genes: ACG10_RS01040 or WP_039803346.1 or WP_052263877.1

96. Phosphatidate transport via ABC system (n-C18:0, periplasm)
   ATP [cytosol] + H2O [cytosol] + 1,2-dioctadecanoyl-sn-glycerol 3-phosphate [cytosol] -> ADP [cytosol] + H+ [cytosol] + Phosphate [cytosol] + 1,2-dioctadecanoyl-sn-glycerol 3-phosphate [periplasm]
   Genes: ACG10_RS01040 or WP_039803346.1 or WP_052263877.1

97. Phosphatidate transport via ABC system (n-C18:1, periplasm)
   ATP [cytosol] + H2O [cytosol] + 1,2-dioctadec-11-enoyl-sn-glycerol 3-phosphate [cytosol] -> ADP [cytosol] + H+ [cytosol] + Phosphate [cytosol] + 1,2-dioctadec-11-enoyl-sn-glycerol 3-phosphate [periplasm]
   Genes: ACG10_RS01040 or WP_039803346.1 or WP_052263877.1

98. Phenylacetic acid transport via sodium symport MSF
   Sodium [periplasm] + Phenylacetic acid [periplasm] <-> Sodium [cytosol] + Phenylacetic acid [cytosol]
   Genes: WP_039804109.1

99. Phosphatidylethanolamine transport via ABC system (n-C12:0, periplasm)
   ATP [cytosol] + H2O [cytosol] + Phosphatidylethanolamine (didodecanoyl, n-C12:0) [cytosol] -> ADP [cytosol] + H+ [cytosol] + Phosphate [cytosol] + Phosphatidylethanolamine (didodecanoyl, n-C12:0) [periplasm]
   Genes: ACG10_RS01040 or WP_039801935.1 or WP_039803346.1 or WP_052263877.1

100. Phosphatidylethanolamine transport via ABC system (n-C14:0, periplasm)
   ATP [cytosol] + H2O [cytosol] + Phosphatidylethanolamine (ditetradecanoyl, n-C14:0) [cytosol] -> ADP [cytosol] + H+ [cytosol] + Phosphate [cytosol] + Phosphatidylethanolamine (ditetradecanoyl, n-C14:0) [periplasm]
   Genes: ACG10_RS01040 or WP_039803346.1 or WP_052263877.1

101. Phosphatidylethanolamine transport via ABC system (n-C14:1, periplasm)
   ATP [cytosol] + H2O [cytosol] + Phosphatidylethanolamine (ditetradec-7-enoyl, n-C14:1) [cytosol] -> ADP [cytosol] + H+ [cytosol] + Phosphate [cytosol] + Phosphatidylethanolamine (ditetradec-7-enoyl, n-C14:1) [periplasm]
   Genes: ACG10_RS01040 or WP_039803346.1 or WP_052263877.1

102. Phosphatidylethanolamine transport via ABC system (n-C16:0, periplasm)
   ATP [cytosol] + H2O [cytosol] + Phosphatidylethanolamine (dihexadecanoyl, n-C16:0) [cytosol] -> ADP [cytosol] + H+ [cytosol] + Phosphate [cytosol] + Phosphatidylethanolamine (dihexadecanoyl, n-C16:0) [periplasm]
   Genes: ACG10_RS01040 or WP_039801935.1 or WP_039803346.1 or WP_052263877.1

103. Phosphatidylethanolamine transport via ABC system (n-C16:1, periplasm)
   ATP [cytosol] + H2O [cytosol] + Phosphatidylethanolamine (dihexadec-9enoyl, n-C16:1) [cytosol] -> ADP [cytosol] + H+ [cytosol] + Phosphate [cytosol] + Phosphatidylethanolamine (dihexadec-9enoyl, n-C16:1) [periplasm]
   Genes: ACG10_RS01040 or WP_039801935.1 or WP_039803346.1 or WP_052263877.1

104. Phosphatidylethanolamine transport via ABC system (n-C18:0, periplasm)
   ATP [cytosol] + H2O [cytosol] + Phosphatidylethanolamine (dioctadecanoyl, n-C18:0) [cytosol] -> ADP [cytosol] + H+ [cytosol] + Phosphate [cytosol] + Phosphatidylethanolamine (dioctadecanoyl, n-C18:0) [periplasm]
   Genes: ACG10_RS01040 or WP_039801935.1 or WP_039803346.1 or WP_052263877.1

105. Phosphatidylethanolamine transport via ABC system (n-C18:1, periplasm)
   ATP [cytosol] + H2O [cytosol] + Phosphatidylethanolamine (dioctadec-11-enoyl, n-C18:1) [cytosol] -> ADP [cytosol] + H+ [cytosol] + Phosphate [cytosol] + Phosphatidylethanolamine (dioctadec-11-enoyl, n-C18:1) [periplasm]
   Genes: ACG10_RS01040 or WP_039801935.1 or WP_039803346.1 or WP_052263877.1

106. Phosphatidylglycerol transport via ABC system (n-C12:0, periplasm)
   ATP [cytosol] + H2O [cytosol] + Phosphatidylglycerol (didodecanoyl, n-C12:0) [cytosol] -> ADP [cytosol] + H+ [cytosol] + Phosphate [cytosol] + Phosphatidylglycerol (didodecanoyl, n-C12:0) [periplasm]
   Genes: ACG10_RS01040 or WP_039803346.1 or WP_052263877.1

107. Phosphatidylglycerol transport via ABC system (n-C14:0, periplasm)
   ATP [cytosol] + H2O [cytosol] + Phosphatidylglycerol (ditetradecanoyl, n-C14:0) [cytosol] -> ADP [cytosol] + H+ [cytosol] + Phosphate [cytosol] + Phosphatidylglycerol (ditetradecanoyl, n-C14:0) [periplasm]
   Genes: ACG10_RS01040 or WP_039803346.1 or WP_052263877.1

108. Phosphatidylglycerol transport via ABC system (n-C14:1, periplasm)
   ATP [cytosol] + H2O [cytosol] + Phosphatidylglycerol (ditetradec-7-enoyl, n-C14:1) [cytosol] -> ADP [cytosol] + H+ [cytosol] + Phosphate [cytosol] + Phosphatidylglycerol (ditetradec-7-enoyl, n-C14:1) [periplasm]
   Genes: ACG10_RS01040 or WP_039803346.1 or WP_052263877.1

109. Phosphatidylglycerol transport via ABC system (n-C16:0, periplasm)
   ATP [cytosol] + H2O [cytosol] + Phosphatidylglycerol (dihexadecanoyl, n-C16:0) [cytosol] -> ADP [cytosol] + H+ [cytosol] + Phosphate [cytosol] + Phosphatidylglycerol (dihexadecanoyl, n-C16:0) [periplasm]
   Genes: ACG10_RS01040 or WP_039803346.1 or WP_052263877.1

110. Phosphatidylglycerol transport via ABC system (n-C16:1, periplasm)
   ATP [cytosol] + H2O [cytosol] + Phosphatidylglycerol (dihexadec-9-enoyl, n-C16:1) [cytosol] -> ADP [cytosol] + H+ [cytosol] + Phosphate [cytosol] + Phosphatidylglycerol (dihexadec-9-enoyl, n-C16:1) [periplasm]
   Genes: ACG10_RS01040 or WP_039803346.1 or WP_052263877.1

111. Phosphatidylglycerol transport via ABC system (n-C18:0, periplasm)
   ATP [cytosol] + H2O [cytosol] + Phosphatidylglycerol (dioctadecanoyl, n-C18:0) [cytosol] -> ADP [cytosol] + H+ [cytosol] + Phosphate [cytosol] + Phosphatidylglycerol (dioctadecanoyl, n-C18:0) [periplasm]
   Genes: ACG10_RS01040 or WP_039803346.1 or WP_052263877.1

112. Phosphatidylglycerol transport via ABC system (n-C18:1, periplasm)
   ATP [cytosol] + H2O [cytosol] + Phosphatidylglycerol (dioctadec-11-enoyl, n-C18:1) [cytosol] -> ADP [cytosol] + H+ [cytosol] + Phosphate [cytosol] + Phosphatidylglycerol (dioctadec-11-enoyl, n-C18:1) [periplasm]
   Genes: ACG10_RS01040 or WP_039803346.1 or WP_052263877.1

113. Phosphatidylglycerophosphate transport via ABC system (n-C12:0, periplasm)
   ATP [cytosol] + H2O [cytosol] + Phosphatidylglycerophosphate (didodecanoyl, n-C12:0) [cytosol] -> ADP [cytosol] + H+ [cytosol] + Phosphate [cytosol] + Phosphatidylglycerophosphate (didodecanoyl, n-C12:0) [periplasm]
   Genes: ACG10_RS01040 or WP_039801935.1 or WP_039803346.1 or WP_052263877.1

114. Phosphatidylglycerophosphate transport via ABC system (n-C14:0, periplasm)
   ATP [cytosol] + H2O [cytosol] + Phosphatidylglycerophosphate (ditetradecanoyl, n-C14:0) [cytosol] -> ADP [cytosol] + H+ [cytosol] + Phosphate [cytosol] + Phosphatidylglycerophosphate (ditetradecanoyl, n-C14:0) [periplasm]
   Genes: ACG10_RS01040 or WP_039803346.1 or WP_052263877.1

115. Phosphatidylglycerophosphate transport via ABC system (n-C14:1, periplasm)
   ATP [cytosol] + H2O [cytosol] + Phosphatidylglycerophosphate (ditetradec-7-enoyl, n-C14:1) [cytosol] -> ADP [cytosol] + H+ [cytosol] + Phosphate [cytosol] + Phosphatidylglycerophosphate (ditetradec-7-enoyl, n-C14:1) [periplasm]
   Genes: ACG10_RS01040 or WP_039803346.1 or WP_052263877.1

116. Phosphatidylglycerophosphate transport via ABC system (n-C16:0, periplasm)
   ATP [cytosol] + H2O [cytosol] + Phosphatidylglycerophosphate (dihexadecanoyl, n-C16:0) [cytosol] -> ADP [cytosol] + H+ [cytosol] + Phosphate [cytosol] + Phosphatidylglycerophosphate (dihexadecanoyl, n-C16:0) [periplasm]
   Genes: ACG10_RS01040 or WP_039801935.1 or WP_039803346.1 or WP_052263877.1

117. Phosphatidylglycerophosphate transport via ABC system (n-C16:1, periplasm)
   ATP [cytosol] + H2O [cytosol] + Phosphatidylglycerophosphate (dihexadec-9-enoyl, n-C16:1) [cytosol] -> ADP [cytosol] + H+ [cytosol] + Phosphate [cytosol] + Phosphatidylglycerophosphate (dihexadec-9-enoyl, n-C16:1) [periplasm]
   Genes: ACG10_RS01040 or WP_039801935.1 or WP_039803346.1 or WP_052263877.1

118. Phosphatidylglycerophosphate transport via ABC system (n-C18:0, periplasm)
   ATP [cytosol] + H2O [cytosol] + Phosphatidylglycerophosphate (dioctadecanoyl, n-C18:0) [cytosol] -> ADP [cytosol] + H+ [cytosol] + Phosphate [cytosol] + Phosphatidylglycerophosphate (dioctadecanoyl, n-C18:0) [periplasm]
   Genes: ACG10_RS01040 or WP_039801935.1 or WP_039803346.1 or WP_052263877.1

119. Phosphatidylglycerophosphate transport via ABC system (n-C18:1, periplasm)
   ATP [cytosol] + H2O [cytosol] + Phosphatidylglycerophosphate (dioctadec-11-enoyl, n-C18:1) [cytosol] -> ADP [cytosol] + H+ [cytosol] + Phosphate [cytosol] + Phosphatidylglycerophosphate (dioctadec-11-enoyl, n-C18:1) [periplasm]
   Genes: ACG10_RS01040 or WP_039801935.1 or WP_039803346.1 or WP_052263877.1

120. Phosphate transport in via three Na+ symporter (periplasm)
   3 Sodium [periplasm] + Phosphate [periplasm] -> 3 Sodium [cytosol] + Phosphate [cytosol]
   Genes: WP_039801409.1

121. H+/Propionate symporter (periplasm)
   H+ [periplasm] + Propionate (n-C3:0) [periplasm] -> H+ [cytosol] + Propionate (n-C3:0) [cytosol]
   Genes: WP_039801689.1

122. Na+/Propionate symporter (periplasm)
   Sodium [periplasm] + Propionate (n-C3:0) [periplasm] -> Sodium [cytosol] + Propionate (n-C3:0) [cytosol]
   Genes: WP_039801689.1

123. 3-phenylpropionate transport via proton symport, reversible (periplasm)
   H+ [periplasm] + Phenylpropanoate [periplasm] <-> H+ [cytosol] + Phenylpropanoate [cytosol]
   Genes: WP_082045435.1

124. L-Prolinylglycine (Pro-Gly) transport via ABC system (periplasm)
   ATP [cytosol] + H2O [cytosol] + L-Prolinylglycine [periplasm] -> ADP [cytosol] + H+ [cytosol] + Phosphate [cytosol] + L-Prolinylglycine [cytosol]
   Genes: (ACG10_RS11630 and WP_039805651.1 and WP_039805653.1 and WP_039805654.1 and WP_039805655.1) or (WP_039805651.1 and WP_039805652.1 and WP_039805653.1 and WP_039805654.1 and WP_039805655.1)

125. L-proline reversible transport via proton symport (periplasm)
   H+ [periplasm] + L-Proline [periplasm] <-> H+ [cytosol] + L-Proline [cytosol]
   Genes: ACG10_RS20470

126. Putrescine transport via ABC system (periplasm), EC 3.6.3.31
   ATP [cytosol] + H2O [cytosol] + Putrescine [periplasm] -> ADP [cytosol] + H+ [cytosol] + Phosphate [cytosol] + Putrescine [cytosol]
   Genes: (WP_039801231.1 and WP_039801241.1 and WP_039801242.1 and WP_039801243.1) or (WP_039801241.1 and WP_039801242.1 and WP_039801243.1 and WP_039807393.1)

127. P XYLtpp
   P-methyltoluene [periplasm] <-> P-methyltoluene [cytosol]

128. Pyruvate reversible transport via proton symport (periplasm)
   H+ [periplasm] + Pyruvate [periplasm] <-> H+ [cytosol] + Pyruvate [cytosol]
   Genes: WP_039801689.1

129. Pyruvate transport via sodium symport
   Sodium [periplasm] + Pyruvate [periplasm] -> Sodium [cytosol] + Pyruvate [cytosol]
   Genes: WP_039801689.1

130. Salmochelin S4 transport via ABC system periplasm
   ATP [cytosol] + H2O [cytosol] + Salmochelin-S4 [cytosol] -> ADP [cytosol] + H+ [cytosol] + Phosphate [cytosol] + Salmochelin-S4 [periplasm]
   Genes: WP_039805163.1

131. Sucrose transport via PEP:Pyr  (periplasm)
   Phosphoenolpyruvate [cytosol] + Sucrose [periplasm] -> Pyruvate [cytosol] + Sucrose 6-phosphate [cytosol]

132. Sulfoacetate transport via ABC system (periplasm)
   ATP [cytosol] + H2O [cytosol] + Sulfoacetate [periplasm] -> ADP [cytosol] + H+ [cytosol] + Phosphate [cytosol] + Sulfoacetate [cytosol]
   Genes: (WP_039803581.1 and WP_039804914.1 and WP_082045646.1) or (WP_039804912.1 and WP_039804914.1 and WP_082045646.1)

133. T4HCINNM transport via diffusion  periplasm
   Trans 4 Hydroxycinnamate [periplasm] <-> Trans 4 Hydroxycinnamate [cytosol]

134. D Tartrate facilitated transport periplasm
   D-tartrate [periplasm] <-> D-tartrate [cytosol]

135. Taurine transport via ABC system (periplasm), EC 3.6.3.36
   ATP [cytosol] + H2O [cytosol] + Taurine [periplasm] -> ADP [cytosol] + H+ [cytosol] + Phosphate [cytosol] + Taurine [cytosol]
   Genes: WP_039804912.1 and WP_039804914.1 and WP_039804917.1

136. Toluene transport in via proton symport
   H+ [periplasm] + Toluene [periplasm] -> H+ [cytosol] + Toluene [cytosol]

137. L-tyrosine reversible transport via proton symport (periplasm)
   H+ [periplasm] + L-Tyrosine [periplasm] <-> H+ [cytosol] + L-Tyrosine [cytosol]

138. UHBZ1t LPAREN pp RPAREN
   H+ [periplasm] + 4-Hydroxybenzoate [periplasm] <-> 4-Hydroxybenzoate [cytosol] + H+ [cytosol]
   Genes: WP_039804775.1

139. L-valine transport via ABC system (periplasm)
   ATP [cytosol] + H2O [cytosol] + L-Valine [periplasm] -> ADP [cytosol] + H+ [cytosol] + Phosphate [cytosol] + L-Valine [cytosol]
   Genes: (ACG10_RS12120 and WP_039803622.1 and WP_039803623.1 and WP_039803625.1 and WP_039803626.1) or (WP_039804236.1 and WP_039804239.1 and WP_039804241.1 and ACG10_RS10315 and WP_039804244.1)

140. L-arabinose transport via proton symport (periplasm)
   L-Arabinose [periplasm] + H+ [periplasm] <-> L-Arabinose [cytosol] + H+ [cytosol]

141. L-arabinose transport via proton antiport (periplasm)
   L-Arabinose [cytosol] + H+ [periplasm] -> H+ [cytosol] + L-Arabinose [periplasm]
   Genes: WP_039801466.1

142. D-arabinose transport via proton symport (periplasm)
   H+ [periplasm] + D Arabinose [periplasm] -> H+ [cytosol] + D Arabinose [cytosol]
   Genes: WP_039805701.1

143. D-arabinose transport via proton antiport (periplasm)
   H+ [periplasm] + D Arabinose [cytosol] -> H+ [cytosol] + D Arabinose [periplasm]
   Genes: WP_039801466.1 or cra

144. Formate transport via proton symport (uptake only, periplasm)
   Formate [periplasm] + H+ [periplasm] -> Formate [cytosol] + H+ [cytosol]
   Genes: WP_039806996.1

145. Formate transport via diffusion (cytoplasm to periplasm)
   Formate [cytosol] -> Formate [periplasm]
   Genes: WP_039806996.1

146. Oxalate:Formate antiporter (periplasm)
   Formate [cytosol] + Oxalate [periplasm] <-> Oxalate [cytosol] + Formate [periplasm]

147. Indole transport via proton symport, irreversible (periplasm)
   H+ [cytosol] + Indole [cytosol] -> H+ [periplasm] + Indole [periplasm]
   Genes: WP_039800929.1 or (WP_039800929.1 and WP_039800931.1) or (WP_039800931.1 and WP_039807075.1) or (WP_039800931.1 and WP_039805160.1 and WP_039807075.1)

148. Indole transport via proton symport, reversible (periplasm)
   H+ [periplasm] + Indole [periplasm] <-> H+ [cytosol] + Indole [cytosol]

149. Lactose transport via proton aniport (periplasm)
   Lactose [cytosol] + H+ [periplasm] -> H+ [cytosol] + Lactose [periplasm]
   Genes: WP_039801466.1

150. Lactose transport via proton symport (periplasm)
   H+ [periplasm] + Lactose [periplasm] <-> H+ [cytosol] + Lactose [cytosol]
   Genes: ACG10_RS20770

151. Malate transport via proton symport (2 H) (periplasm)
   2 H+ [periplasm] + L-Malate [periplasm] -> 2 H+ [cytosol] + L-Malate [cytosol]
   Genes: WP_039803394.1

152. L-malate transport out via proton antiport (periplasm)
   L-Malate [cytosol] + H+ [periplasm] -> H+ [cytosol] + L-Malate [periplasm]

153. Melibiose transport in via symport (periplasm)
   H+ [periplasm] + Melibiose [periplasm] -> H+ [cytosol] + Melibiose [cytosol]

154. Melibiose transport in via antiport (periplasm)
   Melibiose [cytosol] + H+ [periplasm] -> H+ [cytosol] + Melibiose [periplasm]
   Genes: WP_039801466.1

155. Succinate transport via proton symport (2 H) (periplasm)
   2 H+ [periplasm] + Succinate [periplasm] -> 2 H+ [cytosol] + Succinate [cytosol]
   Genes: WP_039803394.1

156. Succinate transport out via proton antiport (periplasm)
   Succinate [cytosol] + H+ [periplasm] -> H+ [cytosol] + Succinate [periplasm]

157. L-threonine transport via ABC system (periplasm)
   ATP [cytosol] + H2O [cytosol] + L-Threonine [periplasm] -> ADP [cytosol] + H+ [cytosol] + Phosphate [cytosol] + L-Threonine [cytosol]
   Genes: ACG10_RS12120 and WP_039803622.1 and WP_039803623.1 and WP_039803625.1 and WP_039803626.1

158. L-threonine efflux transport via proton antiport (periplasm)
   L-Threonine [cytosol] + H+ [periplasm] -> H+ [cytosol] + L-Threonine [periplasm]

Subsystem: Transport, Inner Membrane